Vesicle trafficking > post-Golgi trafficking > vesicle tethering > GARP/EARP complexes > GARP-specific component VPS54
Saccharum spontaneum, MapMan bin assignment (PLAZA 5.0)

Identifier: 22.3.4.8.4
Parent bin: Vesicle trafficking > post-Golgi trafficking > vesicle tethering > GARP/EARP complexes

Genes assigned to this bin (3):
- Sspon.05G0015580-1A
- Sspon.05G0015580-1P
- Sspon.05G0015580-2D
